mRNA surveillance pathway - Beta vulgaris (sugar beet)
KEGG pathway bvg03015
Organism: Beta vulgaris (sugar beet) (Eukaryotes > Plants > Eudicots > Goosefoot family)
The steps and any description are KEGG's general ones. This genome's genes are matched to them by orthology.
Class: Genetic Information Processing > Translation

[Interactions and regulation (reference wiring, genes placed by orthology)]
  LOC104887433 binds 104906926 [NCBP2]/104902378 [NCBP2] and 104892888 [UPF1].
  104888628 [NUDT21]/104909067 [NUDT21] binds 104891856 [CPSF6_7].
  104887406 [CLP1] binds 104886912 [PCF11]/104882825 [PCF11]/104898484 [PCF11].
  The complex of 104904698 [CPSF3]/104904699 [CPSF3] + 104888540 [CPSF2] + 104906596 [CPSF1] + LOC104883786/LOC104901189 binds the complex of 104887515 [PFS2] + LOC104907473/LOC104895202 + 104890329 [PPP1C] group (104890329 [PPP1C], 104892232 [PPP1C], 104887954 [PPP1C], 104904877 [PPP1C], 104891101 [PPP1C], 104900043 [PPP1C]) + 104885602 [SSU72]/104891838 [SSU72].
  104905104 [SYMPK]/104892490 [SYMPK] binds the complex of 104907925 [CSTF1] + LOC104884428 + 104893770 [CSTF3].
  104902792 [MSI] group (104902792 [MSI], 104883751 [MSI], 104891813 [MSI], 104901733 [MSI], 104887887 [MSI], 104887888 [MSI], 104900831 [MSI]) binds LOC104896372 group (LOC104896372, 104889787 [PABPC], LOC104902638, LOC104904989, LOC104903723, 104886045 [PABPC]).
  104907364 [ETF1]/104907590 [ETF1]/104894144 [ETF1] binds the complex of 104892888 [UPF1] + 104906630 [UPF2] + 104898010 [UPF3].
  The complex of 104892888 [UPF1] + 104906630 [UPF2] + 104898010 [UPF3] binds 104906058 [ERF3]/104900830 [ERF3].
  104906058 [ERF3]/104900830 [ERF3] binds LOC104896372 group.
  104904433 [SMG1] binds LOC104889871 group (LOC104889871, LOC104898047, 104896530 [PPP2R1], 104893558 [PPP2R1], 104903673 [PPP2R2], 104886503 [PPP2R2], 104907681 [PPP2R3], 104883548 [PPP2R3], 104908834 [PPP2R5], 104887735 [PPP2R5], 104897647 [PPP2R5], 104897648 [PPP2R5]) and 104890088 [SMG7]/104889483 [SMG7].
  104904433 [SMG1] activates 104892888 [UPF1] by phosphorylation and binding.
  104890088 [SMG7]/104889483 [SMG7] binds 104892888 [UPF1].
  104886669 [HBS1] binds 104897121 [PELO]/104890794 [PELO].

[Genes]
  LOC104887433 (104887433): nuclear cap-binding protein subunit 1 [K12882]
  104906926: nuclear cap-binding protein subunit 2-like [K12883]
  104902378: nuclear cap-binding protein subunit 2 [K12883]
  104898010: regulator of nonsense transcripts UPF3 [K14328]
  104890031: RNA-binding protein 8A [K12876]
  104896818: protein mago nashi homolog [K12877]
  104901546: eukaryotic initiation factor 4A-3 [K13025; EC 5.6.2.7]
  104905465: histone deacetylase complex subunit SAP18 [K14324]
  104892377: histone deacetylase complex subunit SAP18 [K14324]
  104887055: pinin [K13114]
  104895719: formin-like protein 5 [K12875]
  104883995: serine/arginine-rich splicing factor SR45 [K14325]
  104886024: RNA-binding protein with serine-rich domain 1-B-like [K14325]
  104908427: THO complex subunit 4D [K12881]
  104900154: THO complex subunit 4B [K12881]
  LOC104898572 (104898572): DEAD-box ATP-dependent RNA helicase 38 [K18655; EC 5.6.2.7]
  LOC104897210 (104897210): protein GLE1 [K18723]
  104908615: DEAD-box ATP-dependent RNA helicase 56 [K12812; EC 5.6.2.7]
  104889775: partner of Y14 and mago [K14294]
  LOC104900057 (104900057): serine/arginine repetitive matrix protein 1 [K13171]
  104908854: mRNA-capping enzyme [K13917; EC 2.7.7.50, 3.6.1.74]
  104907108: mRNA cap guanine-N7 methyltransferase 1 [K00565; EC 2.1.1.56]
  104884632: mRNA cap guanine-N7 methyltransferase 2 [K00565; EC 2.1.1.56]
  104900228: transcription initiation factor TFIID subunit 15b [K13098]
  LOC104904050 (104904050): polyadenylate-binding protein 2-like [K14396]
  LOC104892476 (104892476): polyadenylate-binding protein 1 [K14396]
  LOC104895646 (104895646): polyadenylate-binding protein 2 [K14396]
  104888628: pre-mRNA cleavage factor Im 25 kDa subunit 2 [K14397]
  104909067: pre-mRNA cleavage factor Im 25 kDa subunit 1 [K14397]
  104891856: uncharacterized PE-PGRS family protein PE_PGRS54 [K14398]
  LOC104883131 (104883131): nuclear poly(A) polymerase 4 [K14376; EC 2.7.7.19]
  LOC104889520 (104889520): nuclear poly(A) polymerase 1 [K14376; EC 2.7.7.19]
  LOC104885839 (104885839): nuclear poly(A) polymerase 4 [K14376; EC 2.7.7.19]
  LOC104888482 (104888482): nuclear poly(A) polymerase 3 [K14376; EC 2.7.7.19]
  104887406: protein CLP1 homolog [K14399; EC 2.7.1.78]
  104886912: polyadenylation and cleavage factor homolog 4-like [K14400]
  104882825: polyadenylation and cleavage factor homolog 4 [K14400]
  104898484: polyadenylation and cleavage factor homolog 4 [K14400]
  104906596: cleavage and polyadenylation specificity factor subunit 1 [K14401]
  104888540: cleavage and polyadenylation specificity factor subunit 2 [K14402]
  104904698: cleavage and polyadenylation specificity factor subunit 3-I [K14403; EC 3.1.27.-]
  104904699: cleavage and polyadenylation specificity factor subunit 3-I [K14403; EC 3.1.27.-]
  LOC104883786 (104883786): putative uncharacterized protein DDB_G0286901 [K14404]
  LOC104901189 (104901189): 30-kDa cleavage and polyadenylation specificity factor 30 [K14404]
  104887515: flowering time control protein FY [K15542]
  LOC104907473 (104907473): WD repeat-containing protein 82-B [K14962]
  LOC104895202 (104895202): WD repeat-containing protein 82-B [K14962]
  104890329: serine/threonine-protein phosphatase PP1 isozyme 9 [K06269; EC 3.1.3.16]
  104892232: serine/threonine-protein phosphatase PP1 [K06269; EC 3.1.3.16]
  104887954: serine/threonine-protein phosphatase PP1 isozyme 2 [K06269; EC 3.1.3.16]
  104904877: serine/threonine-protein phosphatase PP1 isozyme 4 [K06269; EC 3.1.3.16]
  104891101: serine/threonine-protein phosphatase PP1 [K06269; EC 3.1.3.16]
  104900043: serine/threonine-protein phosphatase PP1 isozyme 2 [K06269; EC 3.1.3.16]
  104885602: RNA polymerase II subunit A C-terminal domain phosphatase SSU72 [K15544; EC 3.1.3.16]
  104891838: RNA polymerase II subunit A C-terminal domain phosphatase SSU72 [K15544; EC 3.1.3.16]
  104907925: cleavage stimulation factor subunit 50 [K14406]
  LOC104884428 (104884428): cleavage stimulating factor 64 [K14407]
  104893770: cleavage stimulation factor subunit 77 [K14408]
  104905104: uncharacterized LOC104905104 [K06100]
  104892490: hypothetical protein isoform A [K06100]
  104902792: heterogeneous nuclear ribonucleoprotein 1 [K14411]
  104883751: heterogeneous nuclear ribonucleoprotein A/B [K14411]
  104891813: heterogeneous nuclear ribonucleoprotein 1 [K14411]
  104901733: RNA-binding protein 1 [K14411]
  104887887: heterogeneous nuclear ribonucleoprotein 1 [K14411]
  104887888: heterogeneous nuclear ribonucleoprotein 1 [K14411]
  104900831: heterogeneous nuclear ribonucleoprotein 1 [K14411]
  LOC104896372 (104896372): polyadenylate-binding protein 5 [K13126]
  104889787: 30S ribosomal protein 2 [K13126]
  LOC104902638 (104902638): polyadenylate-binding protein 2 [K13126]
  LOC104904989 (104904989): polyadenylate-binding protein 2 [K13126]
  LOC104903723 (104903723): polyadenylate-binding protein 2 [K13126]
  104886045: polyadenylate-binding protein 1-like [K13126]
  104907364: eukaryotic peptide chain release factor subunit 1-3 [K03265]
  104907590: eukaryotic peptide chain release factor subunit 1-3 [K03265]
  104894144: eukaryotic peptide chain release factor subunit 1-3 [K03265]
  104906058: eukaryotic peptide chain release factor GTP-binding subunit ERF3A [K03267]
  104900830: eukaryotic peptide chain release factor GTP-binding subunit ERF3A [K03267]
  104892888: regulator of nonsense transcripts 1 homolog [K14326; EC 5.6.2.5, 5.6.2.3]
  104906630: regulator of nonsense transcripts UPF2 [K14327]
  104904433: serine/threonine-protein kinase SMG1-like [K08873; EC 2.7.11.1]
  104890088: protein SMG7 [K14409]
  104889483: protein SMG7 [K14409]
  LOC104889871 (104889871): serine/threonine-protein phosphatase PP2A catalytic subunit [K04382; EC 3.1.3.16]
  LOC104898047 (104898047): serine/threonine-protein phosphatase PP2A-2 catalytic subunit [K04382; EC 3.1.3.16]
  104896530: serine/threonine-protein phosphatase 2A 65 kDa regulatory subunit A beta isoform [K03456]
  104893558: serine/threonine-protein phosphatase 2A 65 kDa regulatory subunit A beta isoform [K03456]
  104903673: serine/threonine protein phosphatase 2A 55 kDa regulatory subunit B beta isoform [K04354]
  104886503: serine/threonine protein phosphatase 2A 55 kDa regulatory subunit B beta isoform [K04354]
  104907681: serine/threonine protein phosphatase 2A regulatory subunit B''beta [K11583]
  104883548: probable serine/threonine-protein phosphatase 2A regulatory subunit B'' subunit TON2 [K11583]
  104908834: serine/threonine protein phosphatase 2A 57 kDa regulatory subunit B' beta isoform [K11584]
  104887735: serine/threonine protein phosphatase 2A 57 kDa regulatory subunit B' iota isoform [K11584]
  104897647: serine/threonine protein phosphatase 2A 57 kDa regulatory subunit B' theta isoform [K11584]
  104897648: serine/threonine protein phosphatase 2A 57 kDa regulatory subunit B' theta isoform [K11584]
  104886669: HBS1-like protein [K14416]
  104897121: protein PELOTA 1 [K06965]
  104890794: protein PELOTA 1 [K06965]
